Protoheme biosynthesis in Acinetobacter tianfuensis

Class: Porphyrin-containing compound metabolism. Proteins placed by automatic annotation (unreviewed entries).

Sub-pathway: protoheme from protoporphyrin-IX
Step 1 of 1: protoporphyrin ferrochelatase (EC 4.98.1.1); coproporphyrin ferrochelatase (EC 4.99.1.9). Genes: hemH (D7V32_15645, A0A3A8EEN2)
  heme b + 2 H(+) = protoporphyrin IX + Fe(2+) [RHEA:22584]
  Fe-coproporphyrin III + 2 H(+) = coproporphyrin III + Fe(2+) [RHEA:49572]
